Organism: Microbulbifer donghaiensis. Proteins placed by automatic annotation (unreviewed entries).

Member: cysteine desulfurase (EC 2.8.1.7). Genes: iscS (SAMN04487965_2154, A0A1M5CDG0)
  (sulfur carrier)-H + L-cysteine = (sulfur carrier)-SH + L-alanine [RHEA:43892]

Pathway: iron-sulfur cluster biosynthesis (cofactor biosynthesis) in Microbulbifer donghaiensis.
